MapMan bin: Cell cycle organisation > cytokinesis > phragmoplast disassembly
Species: Oropetium thomaeum
Database: MapMan bin assignment (PLAZA 5.0)
Identifier: 13.4.4
Parent bin: Cell cycle organisation > cytokinesis
Child terms with annotated genes: Cell cycle organisation > cytokinesis > phragmoplast disassembly > NACK-PQR signalling pathway (9); Cell cycle organisation > cytokinesis > phragmoplast disassembly > Katanin ATP-dependent microtubule severing complex (4)

Cell cycle organisation > cytokinesis > phragmoplast disassembly > NACK-PQR signalling pathway (9):
Ot_Chr5_g05267, Ot_Chr2_g05974, Ot_Chr9_gn39576, Ot_Chr10_gn30076, Ot_Chr1_g21697, Ot_Chr5_gn36458, Ot_Chr10_g24975, Ot_Chr4_gn35071, Ot_Chr9_g02299

Cell cycle organisation > cytokinesis > phragmoplast disassembly > Katanin ATP-dependent microtubule severing complex (4):
Ot_Chr1_g09349, Ot_Chr3_g11571, Ot_Chr3_g12717, Ot_Chr6_g02082
